Pathway: Base excision repair - Chlamydia abortus AB7
KEGG pathway cabo03410
Organism: Chlamydia abortus AB7 (Prokaryotes > Bacteria > Chlamydiota > Chlamydia)
Derived from the reference map by orthology, which does not show that the pathway is active here.
Class: Genetic Information Processing > Replication and repair

Genes:
AB7_9891: putative DNA repair protein [K10773; EC 3.2.2.-, 4.2.99.18]
ung (AB7_10501): uracil-DNA glycosylase [K03648; EC 3.2.2.27]
mutY (AB7_4241): putative A/G-specific adenine glycosylase [K03575; EC 3.2.2.31]
AB7_2631: putative 3-methyladenine DNA glycosylase [K03652; EC 3.2.2.21]
AB7_0121: putative endonuclease IV [K01151; EC 3.1.21.2]
AB7_1961: putative exonuclease [K07462; EC 3.1.-.-]
ligA (AB7_6571): putative DNA ligase [K01972; EC 6.5.1.2]
